Organism: Raphanus raphanistrum
Source: PlantRegMap
Method: promoter scan with the factor's binding motif, no further support

Genes with the motif in their promoter (1519):
RrC10017_p2, RrC1003_p1, RrC1003_p3, RrC1004_p1, RrC1005_p4, RrC1013_p9, RrC1017_p3, RrC10181_p3, RrC101_p2, RrC10275_p3, RrC10281_p1, RrC102_p11, RrC102_p13, RrC102_p17, RrC10310_p1, RrC10324_p1, RrC10330_p1, RrC1033_p5, RrC1034_p2, RrC1034_p3, RrC1036_p3, RrC10371_p1, RrC10420_p1, RrC1043_p1, RrC1046_p6,
RrC10513_p3, RrC1054_p2, RrC10564_p1, RrC10571_p1, RrC10581_p2, RrC1058_p1, RrC10591_p1, RrC10594_p1, RrC1065_p1, RrC106_p2, RrC106_p4, RrC10700_p2, RrC1070_p3, RrC10727_p1, RrC10730_p2, RrC10730_p3, RrC10746_p3, RrC10750_p1, RrC1075_p2, RrC1075_p3, RrC1076_p1, RrC10792_p1, RrC1079_p3, RrC107_p5, RrC10802_p1,
RrC10826_p1, RrC10828_p1, RrC1089_p1, RrC1089_p5, RrC1089_p6, RrC10921_p2, RrC1095_p6, RrC1095_p7, RrC1096_p5, RrC10992_p1, RrC10996_p2, RrC10998_p2, RrC10_p1, RrC11005_p1, RrC11039_p1, RrC1108_p3, RrC1111_p6, RrC1116_p3, RrC11186_p1, RrC111_p9, RrC1120_p6, RrC11217_p1, RrC1122_p5, RrC11254_p1, RrC11263_p1,
RrC11272_p1, RrC11275_p1, RrC1127_p2, RrC11283_p1, RrC11284_p1, RrC11287_p1, RrC11310_p1, RrC11332_p2, RrC11347_p2, RrC11355_p1, RrC11372_p1, RrC11379_p1, RrC1139_p2, RrC11474_p1, RrC1148_p2, RrC1148_p3, RrC11493_p1, RrC1149_p4, RrC11513_p2, RrC1151_p3, RrC11524_p2, RrC1153_p3, RrC1153_p4, RrC11563_p2, RrC11590_p2,
RrC1161_p3, RrC1162_p4, RrC11712_p1, RrC1171_p2, RrC1172_p2, RrC1175_p2, RrC11821_p2, RrC11827_p3, RrC11844_p1, RrC11857_p1, RrC11872_p2, RrC1189_p2, RrC1191_p1, RrC11931_p1, RrC11946_p1, RrC1194_p3, RrC1195_p1, RrC11961_p2, RrC1197_p4, RrC11986_p2, RrC11_p8, RrC1200_p1, RrC1200_p2, RrC12028_p2, RrC12117_p2,
RrC12146_p2, RrC12150_p2, RrC12165_p1, RrC121_p2, RrC121_p8, RrC12211_p1, RrC12217_p1, RrC12232_p1, RrC12240_p1, RrC12248_p2, RrC12269_p1, RrC12292_p1, RrC12298_p2, RrC1231_p2, RrC12329_p2, RrC1234_p4, RrC12391_p1, RrC12395_p2, RrC123_p3, RrC12402_p1, RrC12402_p2, RrC1249_p3, RrC124_p10, RrC12528_p1, RrC12547_p1,
RrC12588_p1, RrC12598_p2, RrC1259_p2, RrC125_p4, RrC12626_p2, RrC1267_p5, RrC1267_p6, RrC126_p4, RrC126_p5, RrC12701_p1, RrC12704_p2, RrC1272_p4, RrC1272_p5, RrC12749_p1, RrC1275_p1, RrC12778_p1, RrC127_p7, RrC12800_p1, RrC1280_p5, RrC1282_p9, RrC1283_p6, RrC12843_p2, RrC1284_p5, RrC1284_p6, RrC12874_p1,
RrC12888_p2, RrC12938_p2, RrC129_p11, RrC12_p15, RrC13016_p1, RrC13042_p1, RrC1305_p2, RrC1305_p4, RrC1306_p1, RrC1308_p5, RrC1312_p1, RrC13174_p2, RrC13178_p1, RrC13185_p1, RrC13198_p1, RrC1319_p3, RrC13220_p1, RrC13229_p1, RrC13310_p1, RrC13310_p3, RrC1333_p2, RrC13366_p2, RrC13371_p1, RrC1345_p2, RrC1349_p5,
RrC13522_p2, RrC1353_p3, RrC13638_p1, RrC13653_p2, RrC13660_p2, RrC13660_p3, RrC1366_p3, RrC1366_p6, RrC1369_p2, RrC1369_p3, RrC136_p6, RrC136_p7, RrC1371_p2, RrC1372_p6, RrC13752_p1, RrC13767_p3, RrC137_p7, RrC13815_p1, RrC13835_p1, RrC1383_p1, RrC1384_p2, RrC1384_p5, RrC13874_p1, RrC1389_p5, RrC138_p7,
RrC138_p8, RrC13926_p3, RrC13950_p1, RrC139_p10, RrC13_p2, RrC14003_p2, RrC1403_p5, RrC14147_p1, RrC14184_p1, RrC14190_p1, RrC141_p12, RrC1420_p7, RrC1426_p2, RrC14303_p1, RrC14343_p2, RrC1437_p6, RrC14395_p1, RrC14419_p1, RrC1441_p3, RrC14437_p2, RrC14437_p3, RrC14459_p1, RrC14461_p2, RrC1446_p4, RrC14482_p1,
RrC14485_p1, RrC14487_p1, RrC1454_p3, RrC1457_p1, RrC1458_p2, RrC1464_p5, RrC14761_p2, RrC1479_p4, RrC1479_p5, RrC14803_p1, RrC14838_p1, RrC1484_p4, RrC14863_p1, RrC1486_p2, RrC1490_p3, RrC14949_p1, RrC14953_p1, RrC1495_p4, RrC149_p5, RrC14_p16, RrC14_p4, RrC15004_p1, RrC15006_p1, RrC15018_p1, RrC1502_p4,
RrC1503_p3, RrC15052_p1, RrC1505_p3, RrC1508_p2, RrC1508_p3, RrC1509_p2, RrC15118_p1, RrC1513_p3, RrC15149_p1, RrC1515_p3, RrC1516_p4, RrC15178_p2, RrC1519_p3, RrC1529_p1, RrC15322_p1, RrC15324_p1, RrC15333_p1, RrC15342_p1, RrC15365_p1, RrC15405_p2, RrC15460_p1, RrC154_p6, RrC1551_p3, RrC15549_p2, RrC1554_p6,
RrC15620_p1, RrC15633_p1, RrC15640_p2, RrC15650_p1, RrC1568_p1, RrC1568_p2, RrC1568_p3, RrC15702_p1, RrC1573_p1, RrC1575_p6, RrC15760_p1, RrC15768_p1, RrC15769_p2, RrC1576_p1, RrC1584_p4, RrC1584_p5, RrC15860_p2, RrC15869_p1, RrC1590_p2, RrC1594_p2, RrC15957_p1, RrC1602_p3, RrC1602_p4, RrC1605_p4, RrC160_p2,
RrC160_p3, RrC1611_p3, RrC1617_p2, RrC16180_p1, RrC16209_p1, RrC1621_p4, RrC1622_p2, RrC1626_p1, RrC16275_p1, RrC16342_p1, RrC16398_p1, RrC163_p1, RrC163_p4, RrC16425_p2, RrC1648_p4, RrC16518_p1, RrC16543_p1, RrC16589_p1, RrC1658_p2, RrC165_p8, RrC1661_p3, RrC1661_p5, RrC16644_p1, RrC1668_p3, RrC166_p7,
RrC16729_p1, RrC167_p11, RrC1682_p3, RrC1687_p1, RrC16_p3, RrC1701_p2, RrC17042_p1, RrC17093_p1, RrC17093_p2, RrC1710_p5, RrC17138_p1, RrC17148_p1, RrC1717_p1, RrC1717_p3, RrC1719_p7, RrC171_p10, RrC17228_p1, RrC17240_p1, RrC17240_p2, RrC17242_p2, RrC17242_p3, RrC17247_p1, RrC17264_p1, RrC17291_p1, RrC17325_p1,
RrC17325_p3, RrC17343_p1, RrC17365_p1, RrC1738_p4, RrC17440_p1, RrC1746_p1, RrC17479_p2, RrC17480_p2, RrC17488_p2, RrC17502_p1, RrC1754_p4, RrC17587_p1, RrC1762_p3, RrC1766_p1, RrC176_p9, RrC17714_p2, RrC17763_p1, RrC17784_p1, RrC1780_p2, RrC17821_p3, RrC17823_p1, RrC17849_p2, RrC17874_p1, RrC1794_p4, RrC17971_p1,
RrC17_p6, RrC1800_p2, RrC1801_p4, RrC18035_p1, RrC1804_p7, RrC18061_p1, RrC1808_p1, RrC180_p2, RrC18119_p2, RrC1812_p1, RrC1814_p4, RrC18197_p1, RrC18245_p1, RrC18247_p1, RrC1824_p1, RrC18258_p2, RrC1826_p1, RrC1829_p7, RrC182_p2, RrC1830_p2, RrC1830_p3, RrC18345_p1, RrC1838_p2, RrC18414_p1, RrC18428_p2,
RrC1845_p2, RrC1850_p2, RrC1852_p1, RrC1852_p2, RrC1852_p3, RrC1865_p5, RrC18663_p1, RrC18678_p1, RrC18699_p1, RrC1869_p1, RrC1869_p6, RrC1876_p3, RrC1877_p5, RrC1878_p4, RrC18821_p1, RrC1886_p3, RrC1892_p1, RrC19010_p1, RrC19082_p1, RrC19097_p1, RrC190_p9, RrC19104_p1, RrC19125_p2, RrC1916_p1, RrC1917_p2,
RrC19238_p1, RrC1924_p6, RrC192_p3, RrC19301_p1, RrC1932_p3, RrC19342_p1, RrC19357_p1, RrC19372_p1, RrC19407_p1, RrC19442_p1, RrC19470_p1, RrC1950_p6, RrC1951_p3, RrC1956_p2, RrC1956_p3, RrC1957_p6, RrC1959_p4, RrC1962_p1, RrC1963_p5, RrC19701_p1, RrC1980_p3, RrC19869_p1, RrC19889_p1, RrC19953_p1, RrC1995_p2,
RrC1_p27, RrC1_p5, RrC200_p6, RrC2014_p3, RrC2020_p2, RrC2021_p4, RrC20276_p1, RrC2031_p1, RrC2031_p2, RrC2031_p4, RrC2031_p5, RrC20331_p1, RrC20421_p1, RrC2049_p2, RrC2049_p3, RrC20514_p1, RrC20521_p2, RrC20576_p1, RrC20597_p1, RrC20636_p1, RrC2067_p1, RrC20740_p2, RrC2077_p1, RrC2078_p3, RrC2081_p5,
RrC2083_p1, RrC20843_p1, RrC2090_p2, RrC20927_p1, RrC2092_p1, RrC20950_p2, RrC2095_p2, RrC2096_p5, RrC2096_p6, RrC2107_p1, RrC21110_p1, RrC2113_p2, RrC2117_p3, RrC21180_p1, RrC21204_p1, RrC21214_p1, RrC21282_p1, RrC2129_p1, RrC21327_p1, RrC2132_p1, RrC21365_p1, RrC213_p8, RrC21409_p1, RrC21540_p2, RrC2165_p2,
RrC21700_p1, RrC21717_p1, RrC2178_p1, RrC217_p5, RrC217_p8, RrC217_p9, RrC2180_p1, RrC21820_p1, RrC21865_p1, RrC2188_p2, RrC218_p9, RrC2199_p1, RrC219_p4, RrC21_p4, RrC21_p7, RrC21_p9, RrC22035_p2, RrC22041_p1, RrC22067_p2, RrC2211_p1, RrC22127_p1, RrC2213_p3, RrC2214_p6, RrC22195_p1, RrC2222_p4,
RrC22238_p1, RrC22295_p1, RrC222_p6, RrC222_p8, RrC22314_p1, RrC22334_p1, RrC2235_p2, RrC2236_p1, RrC22370_p1, RrC2241_p2, RrC2242_p3, RrC22524_p1, RrC22538_p1, RrC2253_p1, RrC2254_p7, RrC2259_p1, RrC2259_p3, RrC22671_p1, RrC22672_p1, RrC22676_p1, RrC22684_p1, RrC2269_p2, RrC22755_p1, RrC227_p1, RrC227_p8,
RrC22809_p1, RrC2282_p3, RrC22859_p1, RrC2286_p1, RrC228_p4, RrC2290_p5, RrC22936_p1, RrC2294_p3, RrC2300_p6, RrC2313_p3, RrC2318_p1, RrC2318_p3, RrC231_p3, RrC231_p4, RrC23289_p2, RrC232_p8, RrC23307_p1, RrC2339_p3, RrC2341_p2, RrC2342_p2, RrC23437_p2, RrC23446_p2, RrC23513_p1, RrC2356_p2, RrC2358_p2,
RrC235_p1, RrC235_p6, RrC23671_p1, RrC2367_p3, RrC236_p5, RrC2372_p3, RrC23797_p2, RrC237_p5, RrC23831_p1, RrC2395_p3, RrC2397_p3, RrC23_p7, RrC23_p8, RrC2400_p4, RrC2400_p5, RrC2403_p3, RrC24090_p1, RrC240_p6, RrC2413_p3, RrC2428_p1, RrC2429_p1, RrC24319_p1, RrC24330_p1, RrC24335_p1, RrC24348_p1,
RrC2439_p2, RrC24401_p2, RrC2440_p1, RrC24434_p1, RrC2448_p1, RrC2451_p4, RrC2451_p5, RrC2451_p6, RrC2456_p5, RrC2463_p5, RrC24654_p1, RrC246_p5, RrC2471_p2, RrC24735_p1, RrC24755_p1, RrC247_p4, RrC248_p5, RrC24910_p1, RrC249_p12, RrC249_p3, RrC2500_p5, RrC25023_p1, RrC25040_p1, RrC25081_p1, RrC25103_p1,
RrC251_p1, RrC25225_p1, RrC2523_p1, RrC2530_p3, RrC2545_p3, RrC25501_p1, RrC2557_p2, RrC2559_p3, RrC2564_p3, RrC256_p1, RrC2573_p1, RrC25755_p1, RrC2575_p1, RrC25764_p1, RrC257_p3, RrC25924_p1, RrC2597_p2, RrC25_p1, RrC25_p10, RrC26142_p1, RrC261_p3, RrC262_p4, RrC26337_p1, RrC2636_p2, RrC2636_p3,
RrC2636_p4, RrC2637_p1, RrC2646_p1, RrC2646_p4, RrC2657_p1, RrC26601_p1, RrC2668_p4, RrC26696_p1, RrC26753_p1, RrC2675_p1, RrC26790_p1, RrC267_p4, RrC2682_p2, RrC2695_p1, RrC2701_p4, RrC2703_p3, RrC27044_p1, RrC2709_p4, RrC270_p2, RrC270_p4, RrC27137_p1, RrC271_p1, RrC27202_p1, RrC27258_p1, RrC27266_p1,
RrC2728_p1, RrC2729_p5, RrC2729_p8, RrC27313_p1, RrC274_p5, RrC2762_p2, RrC2763_p4, RrC2773_p7, RrC2778_p1, RrC277_p7, RrC2783_p2, RrC2783_p3, RrC27869_p1, RrC2796_p3, RrC28020_p1, RrC28020_p2, RrC2802_p1, RrC2803_p2, RrC2804_p6, RrC28068_p1, RrC2812_p1, RrC28167_p1, RrC2822_p3, RrC2825_p4, RrC282_p2,
RrC2837_p1, RrC28468_p1, RrC2848_p3, RrC2857_p2, RrC28757_p1, RrC2875_p1, RrC2878_p3, RrC28794_p1, RrC2883_p3, RrC2887_p2, RrC2893_p3, RrC291_p6, RrC2929_p3, RrC29316_p1, RrC2936_p4, RrC2937_p3, RrC2947_p2, RrC2947_p4, RrC2958_p3, RrC29768_p1, RrC2983_p2, RrC2_p18, RrC3008_p3, RrC300_p2, RrC3010_p3,
RrC3014_p1, RrC3017_p2, RrC302_p6, RrC3033_p2, RrC303_p8, RrC30471_p1, RrC3056_p2, RrC3057_p1, RrC3072_p4, RrC307_p5, RrC3080_p1, RrC30851_p1, RrC3085_p3, RrC308_p5, RrC3090_p1, RrC30910_p1, RrC3093_p1, RrC309_p1, RrC311_p10, RrC31336_p1, RrC31447_p1, RrC3144_p4, RrC3147_p1, RrC3148_p3, RrC3149_p1,
RrC31536_p1, RrC31640_p1, RrC31755_p1, RrC3188_p1, RrC3191_p2, RrC32007_p1, RrC32128_p1, RrC32177_p1, RrC3223_p3, RrC32243_p1, RrC32284_p1, RrC32290_p1, RrC3229_p3, RrC3245_p4, RrC3248_p5, RrC324_p3, RrC3253_p2, RrC3253_p6, RrC3256_p2, RrC325_p7, RrC326_p2, RrC326_p3, RrC3280_p2, RrC32833_p1, RrC33140_p1,
RrC331_p3, RrC3341_p4, RrC3348_p3, RrC3351_p3, RrC3356_p1, RrC33578_p1, RrC3368_p1, RrC3375_p4, RrC3382_p2, RrC33884_p1, RrC33902_p1, RrC3391_p3, RrC3395_p4, RrC3395_p5, RrC3396_p3, RrC33_p5, RrC3402_p2, RrC3408_p1, RrC3413_p4, RrC3415_p2, RrC34175_p1, RrC3430_p1, RrC343_p7, RrC3442_p2, RrC3443_p3,
RrC3444_p3, RrC3454_p1, RrC3465_p3, RrC346_p6, RrC346_p7, RrC347_p2, RrC3480_p2, RrC3485_p3, RrC3491_p1, RrC34_p3, RrC3504_p3, RrC350_p3, RrC350_p4, RrC3513_p3, RrC3521_p3, RrC3529_p2, RrC3529_p3, RrC35363_p1, RrC35394_p1, RrC3539_p4, RrC3544_p1, RrC3549_p1, RrC354_p8, RrC35594_p1, RrC3562_p1,
RrC35724_p1, RrC3592_p2, RrC3596_p2, RrC359_p8, RrC36118_p1, RrC3614_p2, RrC3621_p2, RrC3624_p2, RrC3644_p3, RrC3648_p4, RrC365_p11, RrC365_p13, RrC3660_p2, RrC366_p6, RrC3681_p2, RrC3693_p3, RrC3694_p1, RrC36_p3, RrC37041_p1, RrC3704_p4, RrC3709_p3, RrC370_p4, RrC37333_p1, RrC3737_p2, RrC3737_p3,
RrC3737_p4, RrC3739_p2, RrC3739_p4, RrC3751_p3, RrC3752_p2, RrC3752_p3, RrC3755_p3, RrC3757_p3, RrC3759_p1, RrC37651_p1, RrC3767_p2, RrC376_p9, RrC3773_p3, RrC3777_p1, RrC377_p10, RrC377_p4, RrC3814_p4, RrC3816_p2, RrC3824_p1, RrC3832_p2, RrC3847_p4, RrC3856_p2, RrC3867_p2, RrC3869_p3, RrC3877_p4,
RrC387_p1, RrC38961_p1, RrC3901_p1, RrC3902_p1, RrC3903_p3, RrC3905_p1, RrC3908_p2, RrC3912_p2, RrC3917_p1, RrC391_p3, RrC3946_p6, RrC394_p2, RrC394_p6, RrC3953_p3, RrC396_p7, RrC396_p8, RrC3970_p2, RrC3972_p2, RrC3974_p2, RrC3984_p2, RrC39_p5, RrC4007_p3, RrC4023_p3, RrC402_p2, RrC4055_p2,
RrC4073_p4, RrC407_p9, RrC4083_p1, RrC4083_p2, RrC4095_p3, RrC40_p3, RrC40_p8, RrC4125_p1, RrC4126_p2, RrC41293_p1, RrC412_p8, RrC4130_p3, RrC413_p11, RrC4140_p3, RrC4155_p4, RrC4157_p4, RrC4163_p1, RrC4179_p1, RrC418_p8, RrC4195_p2, RrC4196_p2, RrC41_p12, RrC41_p8, RrC4201_p1, RrC42082_p1,
RrC4218_p2, RrC4218_p3, RrC4233_p2, RrC4243_p2, RrC4253_p3, RrC4258_p1, RrC425_p6, RrC4262_p1, RrC426_p4, RrC4270_p2, RrC4296_p2, RrC4302_p4, RrC4302_p5, RrC4304_p1, RrC4321_p3, RrC43363_p1, RrC433_p3, RrC43440_p1, RrC4345_p2, RrC4350_p1, RrC435_p5, RrC43619_p1, RrC436_p8, RrC4380_p3, RrC4382_p4,
RrC4395_p2, RrC439_p1, RrC439_p2, RrC439_p3, RrC4402_p4, RrC4417_p1, RrC441_p2, RrC442_p7, RrC4435_p2, RrC4447_p4, RrC44558_p1, RrC445_p2, RrC445_p3, RrC44620_p1, RrC4509_p2, RrC452_p1, RrC4539_p3, RrC45454_p1, RrC4548_p3, RrC455_p7, RrC456_p4, RrC4579_p2, RrC458_p1, RrC45_p12, RrC4604_p2,
RrC4607_p1, RrC46136_p1, RrC46138_p1, RrC4627_p1, RrC4628_p2, RrC4635_p1, RrC4638_p1, RrC4644_p1, RrC4666_p1, RrC4666_p2, RrC4669_p1, RrC466_p3, RrC468_p5, RrC470_p1, RrC4712_p2, RrC4726_p2, RrC472_p2, RrC4732_p1, RrC474_p2, RrC475_p4, RrC4760_p4, RrC4766_p2, RrC47798_p1, RrC477_p1, RrC478_p7,
RrC478_p8, RrC4794_p1, RrC480_p3, RrC4826_p1, RrC484_p5, RrC4850_p5, RrC4855_p1, RrC4863_p5, RrC4873_p3, RrC489_p3, RrC49104_p1, RrC4912_p2, RrC4914_p1, RrC4917_p3, RrC4924_p5, RrC4934_p3, RrC493_p1, RrC493_p3, RrC4953_p2, RrC4953_p3, RrC496_p5, RrC4974_p1, RrC4987_p1, RrC4987_p2, RrC4_p10,
RrC4_p9, RrC5013_p1, RrC5019_p1, RrC5027_p3, RrC502_p1, RrC5034_p3, RrC5054_p1, RrC505_p3, RrC5061_p1, RrC5062_p3, RrC506_p8, RrC5080_p3, RrC5087_p2, RrC5089_p4, RrC509_p5, RrC509_p6, RrC50_p1, RrC50_p5, RrC51055_p1, RrC5114_p2, RrC5125_p2, RrC5127_p3, RrC512_p2, RrC5157_p1, RrC5169_p2,
RrC517_p3, RrC5185_p1, RrC518_p5, RrC5208_p2, RrC5219_p3, RrC5238_p3, RrC5239_p1, RrC5246_p4, RrC524_p6, RrC525_p4, RrC525_p5, RrC525_p8, RrC5277_p1, RrC528_p1, RrC52_p6, RrC5310_p4, RrC5312_p1, RrC5316_p1, RrC531_p2, RrC5360_p2, RrC5367_p2, RrC53696_p1, RrC538_p6, RrC538_p7, RrC539_p7,
RrC54072_p1, RrC54197_p1, RrC5421_p4, RrC54231_p1, RrC5423_p2, RrC5432_p5, RrC5434_p1, RrC545_p2, RrC5475_p5, RrC5478_p2, RrC5519_p1, RrC5524_p1, RrC5531_p3, RrC553_p1, RrC5540_p2, RrC5561_p3, RrC5571_p1, RrC558_p3, RrC5590_p3, RrC5591_p2, RrC559_p4, RrC55_p15, RrC55_p7, RrC561_p5, RrC56321_p1,
RrC563_p4, RrC5647_p1, RrC5673_p2, RrC5687_p1, RrC568_p7, RrC5707_p2, RrC5724_p2, RrC57377_p1, RrC5741_p1, RrC5742_p4, RrC574_p2, RrC5757_p2, RrC5772_p1, RrC5775_p2, RrC5777_p4, RrC5779_p1, RrC5786_p1, RrC5800_p1, RrC5801_p4, RrC5817_p3, RrC5821_p2, RrC5837_p2, RrC583_p2, RrC583_p5, RrC5863_p1,
RrC58_p3, RrC5909_p1, RrC5925_p4, RrC5927_p3, RrC5927_p4, RrC5942_p4, RrC5945_p1, RrC5945_p3, RrC5952_p2, RrC595_p5, RrC5968_p1, RrC596_p4, RrC5971_p1, RrC5982_p1, RrC5983_p1, RrC599_p2, RrC59_p6, RrC6001_p1, RrC6005_p1, RrC600_p7, RrC6021_p1, RrC6029_p1, RrC603_p7, RrC6044_p4, RrC605_p3,
RrC6071_p2, RrC6079_p1, RrC6092_p1, RrC610_p6, RrC6125_p1, RrC612_p3, RrC6132_p1, RrC6138_p2, RrC613_p2, RrC6147_p1, RrC614_p4, RrC6160_p2, RrC616_p4, RrC6172_p1, RrC617_p4, RrC6180_p4, RrC618_p1, RrC618_p5, RrC6204_p3, RrC6204_p4, RrC620_p1, RrC6244_p2, RrC6248_p2, RrC6293_p1, RrC6298_p1,
RrC6318_p3, RrC631_p2, RrC6324_p2, RrC632_p10, RrC6340_p1, RrC6340_p2, RrC6344_p2, RrC6347_p1, RrC635_p4, RrC635_p6, RrC6375_p3, RrC63_p1, RrC63_p3, RrC6408_p3, RrC6409_p1, RrC6428_p1, RrC6430_p1, RrC6452_p2, RrC645_p10, RrC6470_p2, RrC6471_p2, RrC6482_p1, RrC6482_p3, RrC6495_p2, RrC649_p4,
RrC649_p5, RrC6505_p2, RrC6508_p1, RrC650_p4, RrC6512_p2, RrC653_p4, RrC6546_p2, RrC6558_p2, RrC6572_p3, RrC6577_p2, RrC6587_p1, RrC6596_p2, RrC6604_p3, RrC6615_p2, RrC6629_p1, RrC6632_p3, RrC6637_p2, RrC6655_p3, RrC6661_p2, RrC666_p5, RrC6694_p2, RrC6706_p2, RrC6715_p1, RrC6716_p2, RrC6726_p1,
RrC6734_p2, RrC6786_p1, RrC678_p4, RrC6790_p3, RrC6814_p1, RrC6824_p3, RrC6848_p2, RrC6854_p1, RrC6886_p2, RrC688_p6, RrC688_p7, RrC6898_p2, RrC6957_p3, RrC695_p1, RrC6966_p2, RrC696_p6, RrC6983_p1, RrC699_p2, RrC699_p4, RrC701_p9, RrC7044_p2, RrC7066_p1, RrC7072_p1, RrC7100_p1, RrC7113_p3,
RrC7118_p1, RrC7120_p4, RrC7127_p2, RrC7130_p1, RrC7135_p1, RrC7144_p1, RrC715_p5, RrC719_p6, RrC7209_p3, RrC720_p6, RrC7248_p1, RrC724_p3, RrC7250_p1, RrC7265_p1, RrC729_p2, RrC7303_p1, RrC7303_p2, RrC7320_p1, RrC7328_p2, RrC732_p1, RrC7335_p2, RrC733_p1, RrC7343_p2, RrC735_p2, RrC735_p6,
RrC7363_p2, RrC7382_p1, RrC7410_p2, RrC7421_p2, RrC7443_p3, RrC7460_p4, RrC7465_p2, RrC7467_p2, RrC7470_p1, RrC7472_p2, RrC748_p4, RrC7504_p3, RrC7505_p3, RrC7509_p2, RrC7517_p2, RrC7552_p1, RrC755_p5, RrC7569_p1, RrC7578_p2, RrC7590_p2, RrC7590_p3, RrC7592_p1, RrC75_p6, RrC7626_p1, RrC7649_p1,
RrC7650_p2, RrC7666_p1, RrC7680_p1, RrC7693_p1, RrC76_p7, RrC7716_p1, RrC7736_p2, RrC7754_p1, RrC7759_p2, RrC776_p2, RrC7798_p2, RrC77_p3, RrC7809_p1, RrC781_p1, RrC7821_p1, RrC7844_p2, RrC7870_p3, RrC787_p4, RrC7883_p2, RrC7892_p2, RrC7916_p2, RrC7918_p3, RrC791_p7, RrC792_p4, RrC7941_p1,
RrC7945_p2, RrC7949_p1, RrC7952_p1, RrC79_p2, RrC7_p5, RrC8020_p2, RrC8020_p3, RrC8036_p1, RrC8036_p4, RrC8051_p1, RrC8063_p2, RrC8067_p2, RrC8072_p1, RrC8088_p1, RrC8097_p1, RrC809_p5, RrC8114_p1, RrC8120_p3, RrC8125_p1, RrC8129_p2, RrC815_p6, RrC8163_p2, RrC8164_p2, RrC816_p4, RrC816_p5,
RrC8174_p1, RrC8182_p3, RrC8219_p1, RrC824_p1, RrC828_p4, RrC8309_p1, RrC8341_p1, RrC8348_p1, RrC834_p6, RrC8351_p1, RrC8351_p2, RrC8369_p2, RrC8372_p2, RrC8378_p1, RrC8386_p2, RrC838_p3, RrC83_p11, RrC840_p2, RrC8417_p1, RrC841_p3, RrC841_p5, RrC8437_p1, RrC8462_p1, RrC8475_p3, RrC847_p2,
RrC847_p6, RrC8480_p1, RrC8501_p1, RrC8506_p3, RrC8527_p1, RrC8527_p2, RrC8540_p1, RrC8545_p1, RrC8545_p2, RrC8547_p3, RrC8547_p4, RrC856_p4, RrC8571_p1, RrC857_p5, RrC85_p5, RrC861_p3, RrC8633_p2, RrC864_p3, RrC8652_p2, RrC866_p2, RrC8679_p2, RrC867_p9, RrC8682_p1, RrC8692_p1, RrC8699_p2,
RrC86_p13, RrC86_p4, RrC86_p5, RrC8723_p3, RrC8731_p2, RrC8732_p2, RrC8782_p1, RrC87_p5, RrC8800_p2, RrC880_p2, RrC8824_p1, RrC8852_p1, RrC8886_p2, RrC8914_p2, RrC8930_p2, RrC8937_p1, RrC8949_p1, RrC8978_p3, RrC8998_p1, RrC89_p2, RrC8_p10, RrC8_p14, RrC8_p7, RrC9021_p1, RrC9080_p1,
RrC9089_p2, RrC908_p10, RrC9095_p1, RrC9109_p2, RrC9123_p2, RrC9131_p2, RrC914_p6, RrC9178_p3, RrC9194_p1, RrC91_p6, RrC9218_p3, RrC9230_p2, RrC9233_p2, RrC9244_p1, RrC92_p5, RrC9310_p2, RrC932_p7, RrC9332_p1, RrC9332_p2, RrC934_p2, RrC935_p3, RrC9368_p1, RrC936_p8, RrC9373_p2, RrC9374_p1,
RrC9378_p2, RrC938_p5, RrC9392_p3, RrC941_p5, RrC9429_p1, RrC942_p3, RrC9435_p2, RrC944_p7, RrC9477_p3, RrC950_p4, RrC9516_p1, RrC951_p5, RrC951_p7, RrC9528_p1, RrC9544_p1, RrC9571_p1, RrC9571_p2, RrC958_p2, RrC959_p1, RrC95_p1, RrC9601_p1, RrC960_p1, RrC961_p2, RrC9667_p1, RrC9672_p2,
RrC9691_p2, RrC9691_p3, RrC976_p2, RrC976_p3, RrC9799_p3, RrC9803_p2, RrC9818_p1, RrC983_p2, RrC984_p1, RrC9857_p1, RrC987_p6, RrC9894_p2, RrC9913_p1, RrC9917_p1, RrC9925_p1, RrC9929_p1, RrC9970_p1, RrC9979_p2, RrC998_p2

Regulon: RrC5155_p4 targets
